Organism: Physcomitrium patens
Source: MapMan bin assignment (MapMan store resource 542)

Genes assigned to this bin (2):
- pp3c7_7990v3.1
- pp3c11_21940v3.1

MapMan bin: RNA biosynthesis > transcriptional regulation > B3  transcription factor superfamily > transcription factor (LAV-VAL)
Identifier: 15.5.5.4
Parent bin: RNA biosynthesis > transcriptional regulation > B3  transcription factor superfamily
